Organism: Imhoffiella purpurea. Proteins placed by automatic annotation (unreviewed entries).

Sub-pathway: dUMP from dCTP (dUTP route)
Step 1 of 2: dCTP deaminase (EC 3.5.4.13). Genes: dcd (D779_2309, W9VVX3)
  dCTP + H2O + H(+) = dUTP + NH4(+) [RHEA:22680]
Step 2 of 2: dUTP diphosphatase (EC 3.6.1.23). Genes: dut (D779_0921, W9VCJ2)
  dUTP + H2O = dUMP + diphosphate + H(+) [RHEA:10248]

Pathway: dUMP biosynthesis (pyrimidine metabolism) in Imhoffiella purpurea.
